# Phytohormone action > signalling peptides > CRP (cysteine-rich-peptide) category > EPF/EPFL-peptide activity > ERF-peptide receptor (ER)

Organism: Beta vulgaris
Source: MapMan bin assignment (PLAZA 5.0)

Genes assigned to this bin (1):
- EL10Ac2g03766

Identifier: 11.10.2.3.2
Parent bin: Phytohormone action > signalling peptides > CRP (cysteine-rich-peptide) category > EPF/EPFL-peptide activity
